Pathway: Butanoate metabolism - Staphylococcus condimenti
KEGG pathway scv00650
Organism: Staphylococcus condimenti (Prokaryotes > Bacteria > Bacilli > Staphylococcus)
Derived from the reference map by orthology, which does not show that the pathway is active here.
Class: Metabolism > Carbohydrate metabolism

GABA (gamma-Aminobutyrate) shunt (module M00027, partly present)
Step 1: L-Glutamate => 4-Aminobutanoate. Reaction R00261. No gene is listed for this step.
Step 2: 4-Aminobutanoate <=> Succinate semialdehyde. 4-Aminobutanoate + 2-Oxoglutarate <=> Succinate semialdehyde + L-Glutamate (R01648, EC 2.6.1.19). Catalysed by 4-aminobutyrate aminotransferase: A4G25_06260; 4-aminobutyrate aminotransferase / (S)-3-amino-2-methylpropionate transaminase / 5-aminovalerate transaminase: A4G25_08360.
Step 3: Succinate semialdehyde => Succinate. Succinate semialdehyde + NAD+ + H2O <=> Succinate + NADH + H+ (R00713, EC 1.2.1.16). Catalysed by succinate-semialdehyde dehydrogenase / glutarate-semialdehyde dehydrogenase: gabD (A4G25_08350), gabD (A4G25_08410). Alternatively: Succinate semialdehyde + NADP+ + H2O <=> Succinate + NADPH + H+ (R00714, EC 1.2.1.16, 1.2.1.79). Catalysed by succinate-semialdehyde dehydrogenase / glutarate-semialdehyde dehydrogenase: gabD.

Ketone body biosynthesis, acetyl-CoA => acetoacetate/3-hydroxybutyrate/acetone (module M00088, partly present)
Step 1: Acetyl-CoA <=> Acetoacetyl-CoA. 2 Acetyl-CoA <=> CoA + Acetoacetyl-CoA (R00238, EC 2.3.1.9). Catalysed by acetyl-CoA C-acetyltransferase: A4G25_10715.
Step 2: Acetoacetyl-CoA + Acetyl-CoA => (S)-3-Hydroxy-3-methylglutaryl-CoA. (S)-3-Hydroxy-3-methylglutaryl-CoA + CoA <=> Acetyl-CoA + H2O + Acetoacetyl-CoA (R01978, EC 2.3.3.10). Catalysed by hydroxymethylglutaryl-CoA synthase: A4G25_10710.
Step 3: (S)-3-Hydroxy-3-methylglutaryl-CoA => Acetoacetate + Acetyl-CoA. Reaction R01360. No gene is listed for this step.
Step 4: Acetoacetate <=> (R)-3-Hydroxybutanoate. Reaction R01361. No gene is listed for this step.
Step 5: From the product of step 3: Acetoacetate => Acetone. Acetoacetate <=> Acetone + CO2 (R01366, EC 4.1.1.4). Catalysed by acetoacetate decarboxylase: A4G25_08380.

Further reactions
  Succinate <=> Fumarate. Quinone + Succinate <=> Hydroquinone + Fumarate (R02164, EC 1.3.5.1). Catalysed by succinate dehydrogenase flavoprotein subunit: sdhA (A4G25_03885); succinate dehydrogenase iron-sulfur subunit: sdhB (A4G25_03880); succinate dehydrogenase cytochrome b subunit: A4G25_03890.
  Pyruvate => Acetyl-CoA. Acetyl-CoA + Formate <=> CoA + Pyruvate (R00212, EC 2.3.1.54). Catalysed by formate C-acetyltransferase: A4G25_10040.
  Pyruvate => (S)-2-Acetolactate. (S)-2-Acetolactate + CO2 <=> 2 Pyruvate (R00226, EC 2.2.1.6). Catalysed by acetolactate synthase I/II/III large subunit: A4G25_12395; acetolactate synthase I/III small subunit: A4G25_12390.
  (S)-2-Acetolactate => (R)-Acetoin. (S)-2-Acetolactate <=> (R)-Acetoin + CO2 (R02948, EC 4.1.1.5). Catalysed by acetolactate decarboxylase: A4G25_10355.
  (R)-Acetoin <=> (R,R)-Butane-2,3-diol. (R,R)-Butane-2,3-diol + NAD+ <=> (R)-Acetoin + NADH + H+ (R02946, EC 1.1.1.4). Catalysed by (R,R)-butanediol dehydrogenase / meso-butanediol dehydrogenase / diacetyl reductase: A4G25_08495; meso-butanediol dehydrogenase / (S,S)-butanediol dehydrogenase / diacetyl reductase: A4G25_07410.
  Diacetyl => (R)-Acetoin. (R)-Acetoin + NAD+ <=> Diacetyl + NADH + H+ (R02855, EC 1.1.1.303). Catalysed by (R,R)-butanediol dehydrogenase / meso-butanediol dehydrogenase / diacetyl reductase: A4G25_08495; meso-butanediol dehydrogenase / (S,S)-butanediol dehydrogenase / diacetyl reductase: A4G25_07410.
  Diacetyl => (S)-Acetoin. Diacetyl + NADH + H+ <=> (S)-Acetoin + NAD+ (R09078, EC 1.1.1.304). Catalysed by meso-butanediol dehydrogenase / (S,S)-butanediol dehydrogenase / diacetyl reductase: A4G25_07410.
  (S)-Acetoin <=> (S,S)-Butane-2,3-diol. (S,S)-Butane-2,3-diol + NAD+ <=> (S)-Acetoin + NADH + H+ (R03707, EC 1.1.1.76). Catalysed by meso-butanediol dehydrogenase / (S,S)-butanediol dehydrogenase / diacetyl reductase: A4G25_07410.
  Pyruvate => Acetyl-CoA. 2 Reduced ferredoxin + Acetyl-CoA + CO2 + 2 H+ <=> 2 Oxidized ferredoxin + Pyruvate + CoA (R01196, EC 1.2.7.11). Catalysed by 2-oxoglutarate/2-oxoacid ferredoxin oxidoreductase subunit alpha: A4G25_02780; 2-oxoglutarate/2-oxoacid ferredoxin oxidoreductase subunit beta: A4G25_02775.
  Butanoyl-CoA <=> Butanoylphosphate. Butanoyl-CoA + Orthophosphate <=> CoA + Butanoylphosphate (R01174, EC 2.3.1.19). Catalysed by phosphate butyryltransferase: A4G25_01760.
  Butanoic acid <=> Butanoylphosphate. ATP + Butanoic acid <=> ADP + Butanoylphosphate (R01688, EC 2.7.2.7). Catalysed by butyrate kinase: A4G25_01765.
  (S)-3-Hydroxybutanoyl-CoA <=> Acetoacetyl-CoA. (S)-3-Hydroxybutanoyl-CoA + NAD+ <=> Acetoacetyl-CoA + NADH + H+ (R01975, EC 1.1.1.35). Catalysed by 3-hydroxyacyl-CoA dehydrogenase: A4G25_08180.
  meso-2,3-Butanediol <=> (S)-Acetoin. meso-2,3-Butanediol + NAD+ <=> (S)-Acetoin + NADH + H+ (R10504, EC 1.1.1.-). Catalysed by (R,R)-butanediol dehydrogenase / meso-butanediol dehydrogenase / diacetyl reductase: A4G25_08495.
  meso-2,3-Butanediol <=> (R)-Acetoin. meso-2,3-Butanediol + NAD+ <=> (R)-Acetoin + NADH + H+ (R10505, EC 1.1.1.-). Catalysed by meso-butanediol dehydrogenase / (S,S)-butanediol dehydrogenase / diacetyl reductase: A4G25_07410.

Compounds on the reference map, across all species
Pyruvate; Acetyl-CoA; L-Glutamate; 2-Oxoglutarate; Succinate; Succinyl-CoA; Fumarate; Methanol; Butanoyl-CoA; Acetoacetate; Acetone; Succinate semialdehyde; Butanoic acid; Acetoacetyl-CoA; 4-Aminobutanoate; (S)-3-Hydroxy-3-methylglutaryl-CoA; (R)-Malate; Diacetyl; (R)-Acetoin; Crotonoyl-CoA; 4-Hydroxybutanoic acid; (R)-3-Hydroxybutanoate; (S)-3-Hydroxybutanoyl-CoA; Maleic acid; Butanal; (S)-Acetoin; Propan-2-ol; Vinylacetyl-CoA; Glutaconyl-1-CoA; Butanoylphosphate; 2-Hydroxyglutarate; (R,R)-Butane-2,3-diol; (S,S)-Butane-2,3-diol; 2-Hydroxyglutaryl-CoA; (R)-3-Hydroxybutanoyl-CoA; (R)-3-((R)-3-Hydroxybutanoyloxy)butanoate; (S)-2-Acetolactate; 1-Butanol; Poly-beta-hydroxybutyrate; 3-Butynoate; 3-Butyn-1-al; 3-Butyn-1-ol; 4-Hydroxybutyryl-CoA; Methyl acetate; meso-2,3-Butanediol; Propane; Butane

Related pathways
  Glycolysis / Gluconeogenesis; Citrate cycle (TCA cycle); Alanine, aspartate and glutamate metabolism; Arginine and proline metabolism; Pyruvate metabolism; Vitamin B6 metabolism
